Quorum sensing - Glycomyces sp. TRM65418
KEGG pathway gly02024
Organism: Glycomyces sp. TRM65418 (Prokaryotes > Bacteria > Actinomycetota > Glycomyces)
Projected from a reference pathway through KEGG orthologs, so not all of it need apply to this organism.
Class: Cellular Processes > Cellular community - prokaryotes

Quorum sensing (QS) is a regulatory system that allows bacteria to share information about cell density and adjust gene expression accordingly. All QS bacteria produce and release chemical signal molecules called autoinducers (AIs) that increase in concentration as a function of cell density. The most commonly studied AIs belong to one of the following three categories: acylated homoserine lactones, also referred to as AI-1, used by Gram-negative bacteria; peptide signals, used by Gram-positive bacteria; and AI-2, used by both Gram-negative and Gram-positive bacteria. QS can be divided into at least 4 steps: production of AIs by the bacterial cell; release of AIs, either actively or passively, into the surrounding environment; recognition of AIs by specific receptors; and leading to changes in gene regulation once they exceed a threshold concentration. The processes controlled by QS include virulence, competence, conjugation, antibiotic production, motility, sporulation, and biofilm formation.

## Genes
  K3N28_00670: 3-deoxy-7-phosphoheptulonate synthase [K01626; EC 2.5.1.54]
  K3N28_03260: 3-deoxy-7-phosphoheptulonate synthase class II [K01626; EC 2.5.1.54]
  K3N28_08855: 3-deoxy-7-phosphoheptulonate synthase [K01626; EC 2.5.1.54]
  K3N28_00720: isochorismatase family protein [K20261; EC 3.3.2.15]
  K3N28_00675: anthranilate synthase family protein [K13063; EC 2.6.1.86]
  K3N28_20535: PhzF family phenazine biosynthesis protein [K06998; EC 5.3.3.17]
  K3N28_01555: response regulator [K07667]
  K3N28_00485: ABC transporter substrate-binding protein [K01999]
  K3N28_09035: ABC transporter substrate-binding protein [K01999]
  K3N28_17350: ABC transporter substrate-binding protein [K01999]
  K3N28_09045: branched-chain amino acid ABC transporter permease [K01997]
  K3N28_17355: branched-chain amino acid ABC transporter permease [K01997]
  K3N28_09040: branched-chain amino acid ABC transporter permease [K01998]
  K3N28_17360: branched-chain amino acid ABC transporter ATP-binding protein/permease [K01995]
  K3N28_09055: ABC transporter ATP-binding protein [K01995]
  K3N28_09050: ABC transporter ATP-binding protein [K01996]
  K3N28_17365: ABC transporter ATP-binding protein [K01996]
  K3N28_02615: hypothetical protein [K01728; EC 4.2.2.2]
  K3N28_03925: hypothetical protein [K01728; EC 4.2.2.2]
  K3N28_03930: RICIN domain-containing protein [K01728; EC 4.2.2.2]
  K3N28_23100: hypothetical protein [K01728; EC 4.2.2.2]
  K3N28_03385: AMP-dependent synthetase/ligase [K01897; EC 6.2.1.3]
  K3N28_09020: long-chain fatty acid--CoA ligase [K01897; EC 6.2.1.3]
  K3N28_21390: long-chain fatty acid--CoA ligase [K01897; EC 6.2.1.3]
  K3N28_03295: Crp/Fnr family transcriptional regulator [K10914]
  K3N28_11725: Crp/Fnr family transcriptional regulator [K10914]
  K3N28_09975: hypothetical protein [K01218; EC 3.2.1.78]
  K3N28_17800: cellulase family glycosylhydrolase [K01218; EC 3.2.1.78]
  K3N28_10125: GTP cyclohydrolase II [K01497; EC 3.5.4.25]
  K3N28_17245: ABC transporter substrate-binding protein [K15580]
  K3N28_17240: ABC transporter permease [K15581]
  K3N28_17235: ABC transporter permease [K15582]
  K3N28_17230: ABC transporter ATP-binding protein [K15583]
  K3N28_11505: ATP-binding cassette domain-containing protein [K10823]
  K3N28_17225: dipeptide ABC transporter ATP-binding protein [K10823]
  K3N28_05315: hypothetical protein [K02035]
  K3N28_08445: hypothetical protein [K02035]
  K3N28_10715: ABC transporter substrate-binding protein [K02035]
  K3N28_11470: ABC transporter family substrate-binding protein [K02035]
  K3N28_11475: hypothetical protein [K02035]
  K3N28_11480: ABC transporter family substrate-binding protein [K02035]
  K3N28_11485: ABC transporter family substrate-binding protein [K02035]
  K3N28_16555: ABC transporter substrate-binding protein [K02035]
  K3N28_19650: ABC transporter substrate-binding protein [K02035]
  K3N28_20280: ABC transporter substrate-binding protein [K02035]
  K3N28_22030: hypothetical protein [K02035]
  K3N28_05340: ABC transporter permease [K02033]
  K3N28_08440: ABC transporter permease subunit [K02033]
  K3N28_10720: ABC transporter permease [K02033]
  K3N28_11490: ABC transporter permease [K02033]
  K3N28_19655: ABC transporter permease [K02033]
  K3N28_20285: ABC transporter permease [K02033]
  K3N28_22025: ABC transporter permease subunit [K02033]
  K3N28_05335: ABC transporter permease [K02034]
  K3N28_10725: ABC transporter permease [K02034]
  K3N28_11495: ABC transporter permease [K02034]
  K3N28_19660: ABC transporter permease [K02034]
  K3N28_20290: ABC transporter permease [K02034]
  K3N28_05330: ABC transporter ATP-binding protein [K02031]
  K3N28_10730: ABC transporter ATP-binding protein [K02031]
  K3N28_11500: ABC transporter ATP-binding protein [K02031]
  K3N28_19665: ABC transporter ATP-binding protein [K02031]
  K3N28_20295: ABC transporter ATP-binding protein [K02031]
  K3N28_05325: ABC transporter ATP-binding protein [K02032]
  K3N28_10735: ABC transporter ATP-binding protein [K02032]
  K3N28_20300: ATP-binding cassette domain-containing protein [K02032]
  yidC (K3N28_13700): membrane protein insertase YidC [K03217]
  secE (K3N28_21670): preprotein translocase subunit SecE [K03073]
  secG (K3N28_14670): preprotein translocase subunit SecG [K03075]
  secY (K3N28_05010): preprotein translocase subunit SecY [K03076]
  yajC (K3N28_01135): preprotein translocase subunit YajC [K03210]
  secA (K3N28_07070): preprotein translocase subunit SecA [K03070; EC 7.4.2.8]
  ftsY (K3N28_17825): signal recognition particle-docking protein FtsY [K03110]
  ffh (K3N28_21985): signal recognition particle protein [K03106; EC 3.6.5.4]
